# Streptococcus dysgalactiae subsp. equisimilis MGCS35718

Carbohydrate-active enzymes of this genome, by CAZy family (locus or protein name [GenBank protein]).
Taxonomy ID: 119602
Lineage: cellular organisms; Bacteria; Bacillati; Bacillota; Bacilli; Lactobacillales; Streptococcaceae; Streptococcus; Streptococcus dysgalactiae group; Streptococcus dysgalactiae
Glycoside Hydrolases (GH) in 32 proteins; GlycosylTransferases (GT) in 16 proteins; Polysaccharide Lyases (PL) in 2 proteins; Carbohydrate Esterases (CE) in 2 proteins; Carbohydrate-Binding Modules (CBM) in 8 proteins

GH1 (3): ABVA58_06625 [XHX04635.1]; ABVA58_03155 [XHX05881.1]; ABVA58_07935 [XHX04887.1]
GH2 (2): ABVA58_07885 [XHX04877.1]; ABVA58_07015 (UidA) [XHX04708.1]
GH3 (1): ABVA58_06980 [XHX04701.1]
GH13 (5): ABVA58_01310 (DexB) [XHX05553.1]; ABVA58_10040 (TreC) [XHX05268.1]; ABVA58_02975 [XHX05848.1]; ABVA58_09095 [XHX05095.1]; ABVA58_01830 [XHX05642.1]
GH23 (1): ABVA58_04970 [XHX06224.1]
GH25 (1): ABVA58_03325 [XHX05915.1]
GH32 (1): ABVA58_08960 [XHX05068.1]
GH35 (1): ABVA58_03625 [XHX05971.1]
GH38 (1): ABVA58_07955 [XHX04891.1]
GH73 (4): ABVA58_01575 [XHX05603.1]; ABVA58_04295 [XHX06099.1]; ABVA58_04290 [XHX06098.1]; ABVA58_08755 [XHX05031.1]
GH77 (1): ABVA58_06485 (MalQ) [XHX04609.1]
GH84 (1): ABVA58_07940 [XHX04888.1]
GH88 (1): ABVA58_03475 [XHX05943.1]
GH92 (1): ABVA58_07925 [XHX04885.1]
GH125 (1): ABVA58_07950 [XHX04890.1]
GHnc (3): ABVA58_05065 [XHX06241.1]; ABVA58_08920 [XHX05060.1]; ABVA58_10435 [XHX05339.1]
GT2 (4): ABVA58_04015 [XHX06043.1]; ABVA58_02945 [XHX05843.1]; ABVA58_03990 [XHX06038.1]; ABVA58_04005 [XHX06041.1]
GT4 (4): ABVA58_02980 [XHX05849.1]; ABVA58_02985 [XHX05850.1]; ABVA58_04030 [XHX06046.1]; ABVA58_03985 (Cps2T) [XHX06037.1]
GT5 (1): ABVA58_03830 (GlgA) [XHX06009.1]
GT28 (1): ABVA58_07530 [XHX04811.1]
GT35 (1): ABVA58_06480 (GlgP) [XHX04608.1]
GT51 (3): ABVA58_00765 (Pbp1B) [XHX05454.1]; ABVA58_08235 (Pbp1A) [XHX04932.1]; ABVA58_09890 (Pbp2A) [XHX05241.1]
GT119 (2): ABVA58_03710 [XHX05986.1]; ABVA58_03360 [XHX05922.1]
PL12 (1): ABVA58_03455 [XHX05939.1]
CE4 (1): ABVA58_07085 [XHX04722.1]
CE9 (1): ABVA58_08405 (NagA) [XHX04965.1]
CBM34+GH13 (1): ABVA58_06535 [XHX04619.1]
CBM41+CBM41+CBM48+GH13 (1): ABVA58_01315 [XHX05554.1]
CBM41+CBM48+GH13 (1): ABVA58_03810 (PulA) [XHX06328.1]
CBM48+GH13 (1): ABVA58_03815 (GlgB) [XHX06006.1]
CBM50 (1): ABVA58_02715 [XHX05806.1]
CBM70+PL8 (1): ABVA58_03505 [XHX05949.1]